# Monobactam biosynthesis - Verrucomicrobia bacterium S94
KEGG pathway vbs00261
Organism: Verrucomicrobia bacterium S94 (Prokaryotes > Bacteria > Verrucomicrobiota > unclassified Verrucomicrobia)
Projected from a reference pathway through KEGG orthologs, so not all of it need apply to this organism.
Class: Metabolism > Biosynthesis of other secondary metabolites

Monobactams are beta-lactam antibiotics containing a monocyclic beta-lactam nucleus, which is structurally different from penicillin and cephalosporin core structures with another fused ring. This diagram shows biosynthesis of nocardicin A, a naturally occurring monobactam, via the pentapeptide formed by condensation of L-4-hydroxyphenylglycine (L-pHPG), L-arginine and L-serine. Other naturally occurring monobactams are also shown but the biosynthetic pathway is not yet fully characterized. Sulfazecin and other 3-aminomonobactamic acid derivatives are derived from serine or threonine, and tabtoxinine-beta-lactam is a phytotoxin. Aztreonam, a synthetic monobactam originally isolated as SQ 26,180 from Chromobacterium violaceum, is the first clinically used monobactam.

Reactions:
- L-Aspartate => 4-Phospho-L-aspartate. ATP + L-Aspartate <=> ADP + 4-Phospho-L-aspartate (R00480, EC 2.7.2.4). Catalysed by aspartate kinase: EGM51_02470.
- Sulfate => Adenylyl sulfate. ATP + Sulfate <=> Diphosphate + Adenylyl sulfate (R00529, EC 2.7.7.4). Catalysed by bifunctional enzyme CysN/CysC: cysN (EGM51_08065); sulfate adenylyltransferase subunit 2: cysD (EGM51_08075).
- Pyruvate + L-Aspartate 4-semialdehyde => (2S,4S)-4-Hydroxy-2,3,4,5-tetrahydrodipicolinate. L-Aspartate 4-semialdehyde + Pyruvate <=> (2S,4S)-4-Hydroxy-2,3,4,5-tetrahydrodipicolinate + H2O (R10147, EC 4.3.3.7). Catalysed by 4-hydroxy-tetrahydrodipicolinate synthase: EGM51_11365.
- (2S,4S)-4-Hydroxy-2,3,4,5-tetrahydrodipicolinate => 2,3,4,5-Tetrahydrodipicolinate. 2,3,4,5-Tetrahydrodipicolinate + NAD+ + H2O <=> (2S,4S)-4-Hydroxy-2,3,4,5-tetrahydrodipicolinate + NADH + H+ (R04198, EC 1.17.1.8). Catalysed by 4-hydroxy-tetrahydrodipicolinate reductase: EGM51_11360.
- (2S,4S)-4-Hydroxy-2,3,4,5-tetrahydrodipicolinate => 2,3,4,5-Tetrahydrodipicolinate. 2,3,4,5-Tetrahydrodipicolinate + NADP+ + H2O <=> (2S,4S)-4-Hydroxy-2,3,4,5-tetrahydrodipicolinate + NADPH + H+ (R04199, EC 1.17.1.8). Catalysed by 4-hydroxy-tetrahydrodipicolinate reductase: EGM51_11360.

Other genes on the map:
- asd (EGM51_09355): aspartate-semialdehyde dehydrogenase [K00133; EC 1.2.1.11]
